Transport in Lysinimicrobium soli NBRC 109394
Subsystem of EMBL GEMs Lysinimicrobium soli NBRC 109394, a genome-scale metabolic model of Lysinimicrobium soli NBRC 109394. It holds 49 reactions and 64 genes.
The model file names no subsystems; reactions are grouped by the subsystem or pathway that their identifiers have in BiGG, VMH, KEGG or MetaCyc, so a group may be only a fragment of its pathway.

1. 2 Phosphoglycolate transport inout via proton symport (2PGLYCt6)
   H+ [extracellular space] + 2-Phosphoglycolate [extracellular space] <-> 2-Phosphoglycolate [cytosol] + H+ [cytosol]

2. L arabinitol transport via passive diffusion (ABTt_1)
   L Arabinitol [extracellular space] <-> L Arabinitol [cytosol]

3. L-arabinose transport via ABC system (ARBabc), EC 3.6.3.17
   ATP [cytosol] + H2O [cytosol] + L-Arabinose [extracellular space] -> ADP [cytosol] + L-Arabinose [cytosol] + H+ [cytosol] + Phosphate [cytosol]
   Genes: WP_062464930.1 or (WP_062464930.1 and WP_082104619.1 and WP_082104620.1)

4. L-arabinose transport via proton symport (ARBt2r)
   L-Arabinose [extracellular space] + H+ [extracellular space] <-> L-Arabinose [cytosol] + H+ [cytosol]
   Genes: WP_062464236.1

5. Cadmium transport out via ABC system (CD2abc1), EC 3.6.3.46
   ATP [cytosol] + Cadmium [cytosol] + H2O [cytosol] -> ADP [cytosol] + H+ [cytosol] + Phosphate [cytosol] + Cadmium [extracellular space]
   Genes: WP_062461976.1

6. Cellobiose transport via ATP transporter (CELLBabc)
   ATP [cytosol] + H2O [cytosol] + Cellobiose [extracellular space] -> ADP [cytosol] + H+ [cytosol] + Phosphate [cytosol] + Cellobiose [cytosol]
   Genes: WP_062463346.1 and WP_062463349.1 and WP_062463352.1 and WP_062463358.1 and WP_082104440.1

7. Cytidine transport in via proton symport (CYTDt2)
   Cytidine [extracellular space] + H+ [extracellular space] -> Cytidine [cytosol] + H+ [cytosol]

8. D-alanine transport via proton symport (DALAt2r)
   D-Alanine [extracellular space] + H+ [extracellular space] <-> D-Alanine [cytosol] + H+ [cytosol]
   Genes: WP_062464513.1

9. Dextrin transport in via proton symport (DEXTRINt2)
   H+ [extracellular space] + Dextrin [extracellular space] -> H+ [cytosol] + Dextrin [cytosol]

10. Ferric iron uptake, plasma membrane (FE3t)
   Fe3+ [extracellular space] -> Fe3+ [cytosol]
   Genes: WP_062461456.1 and WP_062461459.1 and WP_062462325.1

11. Folate transport via proton simport (FOLt)
   H+ [extracellular space] + Folate [extracellular space] <-> H+ [cytosol] + Folate [cytosol]

12. D-fructose transport via PEP:Pyr PTS (FRUpts)
   Phosphoenolpyruvate [cytosol] + D-Fructose [extracellular space] -> D-Fructose 1-phosphate [cytosol] + Pyruvate [cytosol]
   Genes: WP_062461725.1 or (WP_062461725.1 and WP_062461731.1) or (WP_062461725.1 and WP_062461728.1 and WP_062461731.1)

13. D-fructose transport in via proton symport (periplasm) (FRUt3)
   D-Fructose [periplasm] + H+ [periplasm] -> D-Fructose [cytosol] + H+ [cytosol]
   Genes: WP_062462900.1

14. L-glutamine transport via ABC system (GLNabc), EC 3.6.3.21
   ATP [cytosol] + H2O [cytosol] + L-Glutamine [extracellular space] -> ADP [cytosol] + L-Glutamine [cytosol] + H+ [cytosol] + Phosphate [cytosol]
   Genes: WP_062463874.1 and WP_062463876.1 and WP_082104428.1

15. L-glutamate transport via ABC system (GLUabc), EC 3.6.3.21
   ATP [cytosol] + H2O [cytosol] + L-Glutamate [extracellular space] -> ADP [cytosol] + L-Glutamate [cytosol] + H+ [cytosol] + Phosphate [cytosol]
   Genes: WP_062461804.1 and WP_062465148.1

16. Glucan transport via ATP transporter (GLUCAN2abc)
   ATP [cytosol] + H2O [cytosol] + Beta-1,3/1,4-glucan (Barley, n=6, Glc beta1->3,4 Glc) [extracellular space] -> ADP [cytosol] + H+ [cytosol] + Phosphate [cytosol] + Beta-1,3/1,4-glucan (Barley, n=6, Glc beta1->3,4 Glc) [cytosol]

17. Glucan transport via ATP transporter (GLUCANabc)
   ATP [cytosol] + H2O [cytosol] + Beta-1,3/1,4-glucan (Barley, n=4, Glc beta1->3,4 Glc) [extracellular space] -> ADP [cytosol] + H+ [cytosol] + Phosphate [cytosol] + Beta-1,3/1,4-glucan (Barley, n=4, Glc beta1->3,4 Glc) [cytosol]

18. Glycine betaine transport via ABC system (GLYBabc)
   ATP [cytosol] + H2O [cytosol] + Glycine betaine [extracellular space] -> ADP [cytosol] + Glycine betaine [cytosol] + H+ [cytosol] + Phosphate [cytosol]
   Genes: WP_062461159.1 and WP_082104265.1 and WP_082104342.1

19. Glycine betaine transport via proton symport, reversible (GLYBt2r)
   Glycine betaine [extracellular space] + H+ [extracellular space] <-> Glycine betaine [cytosol] + H+ [cytosol]
   Genes: WP_082104660.1

20. Hexadecanoate transport via proton symport (HDCAt2pp)
   H+ [periplasm] + Hexadecanoate (n-C16:0) [periplasm] -> H+ [cytosol] + Hexadecanoate (n-C16:0) [cytosol]
   Genes: WP_062465392.1

21. Laminoribiose transport via ABC-transporter (LMN2abc)
   ATP [cytosol] + H2O [cytosol] + Laminaribiose [extracellular space] -> ADP [cytosol] + H+ [cytosol] + Phosphate [cytosol] + Laminaribiose [cytosol]

22. MALTHPabc
   ATP [cytosol] + H2O [cytosol] + Maltoheptaose [extracellular space] -> ADP [cytosol] + H+ [cytosol] + Maltoheptaose [cytosol] + Phosphate [cytosol]

23. Magnesium transport in/out via permease (no H+) (MGt5)
   Magnesium [extracellular space] -> Magnesium [cytosol]
   Genes: WP_062463313.1

24. Manganese transport in via proton symport (MNt2)
   H+ [extracellular space] + Mn2+ [extracellular space] -> H+ [cytosol] + Mn2+ [cytosol]
   Genes: WP_062465091.1

25. Molybdate transport via ABC system (MOBDabc), EC 3.6.3.29
   ATP [cytosol] + H2O [cytosol] + Molybdate [extracellular space] -> ADP [cytosol] + H+ [cytosol] + Molybdate [cytosol] + Phosphate [cytosol]

26. Methanesulfonate transport via ABC system (MSO3abc)
   ATP [cytosol] + H2O [cytosol] + Methanesulfonate [extracellular space] -> ADP [cytosol] + H+ [cytosol] + Methanesulfonate [cytosol] + Phosphate [cytosol]
   Genes: WP_062463794.1 and WP_082104310.1 and WP_082104450.1

27. Sodium proton antiporter (H:NA is 2) (NAt3_2)
   Sodium [cytosol] + 2 H+ [extracellular space] -> 2 H+ [cytosol] + Sodium [extracellular space]
   Genes: WP_082104363.1

28. Nitrite transport in via proton symport, reversible (NO2t2r)
   H+ [extracellular space] + Nitrite [extracellular space] <-> H+ [cytosol] + Nitrite [cytosol]
   Genes: WP_062464154.1 or WP_082104276.1

29. O-antigen unit (O5) translocase (OAO5t3pp)
   H+ [periplasm] + Undecaprenyl diphosphate galactose-rhamnose-mannose-abequose-acetyl [cytosol] -> H+ [cytosol] + Undecaprenyl diphosphate galactose-rhamnose-mannose-abequose-acetyl [periplasm]

30. O-antigen unit (O5) translocase (OAO5t3ex)
   Undecaprenyl diphosphate galactose-rhamnose-mannose-abequose-acetyl [periplasm] -> Undecaprenyl diphosphate galactose-rhamnose-mannose-abequose-acetyl [extracellular space]

31. Phosphate transport via ABC system (PIabc), EC 3.6.3.27
   ATP [cytosol] + H2O [cytosol] + Phosphate [extracellular space] -> ADP [cytosol] + H+ [cytosol] + 2 Phosphate [cytosol]
   Genes: WP_062462061.1

32. L-proline transport via ABC system (PROabc)
   ATP [cytosol] + H2O [cytosol] + L-Proline [extracellular space] -> ADP [cytosol] + H+ [cytosol] + Phosphate [cytosol] + L-Proline [cytosol]
   Genes: WP_062461159.1 and WP_082104265.1 and WP_082104342.1

33. Putrescine transport via ABC system (PTRCabc), EC 3.6.3.31
   ATP [cytosol] + H2O [cytosol] + Putrescine [extracellular space] -> ADP [cytosol] + H+ [cytosol] + Phosphate [cytosol] + Putrescine [cytosol]
   Genes: (WP_062462903.1 and WP_062462906.1 and WP_062462909.1 and WP_062462912.1) or (WP_062464973.1 and WP_062464974.1 and WP_062464975.1 and WP_062464976.1)

34. D-ribose transport via ABC system (RIBabc), EC 3.6.3.17
   ATP [cytosol] + H2O [cytosol] + D-Ribose [extracellular space] -> ADP [cytosol] + H+ [cytosol] + Phosphate [cytosol] + D-Ribose [cytosol]
   Genes: WP_062461209.1 and WP_062461211.1 and WP_062461214.1 and WP_062462290.1

35. L-serine transport via ABC system (periplasm) (SERabcpp)
   ATP [cytosol] + H2O [cytosol] + L-Serine [periplasm] -> ADP [cytosol] + H+ [cytosol] + Phosphate [cytosol] + L-Serine [cytosol]
   Genes: WP_062464779.1 and WP_062464780.1 and WP_062464781.1 and WP_062464782.1 and WP_082104580.1

36. Sulfate transport in via proton symport (SO4t2)
   H+ [extracellular space] + Sulfate [extracellular space] -> H+ [cytosol] + Sulfate [cytosol]
   Genes: WP_062464972.1

37. Trehalose transport via PEP:Pyr PTS (TREpts), EC 2.7.1.69
   Phosphoenolpyruvate [cytosol] + Trehalose [extracellular space] -> Pyruvate [cytosol] + Alpha,alpha'-Trehalose 6-phosphate [cytosol]

38. Uracil transport in via proton symport (URAt2)
   H+ [extracellular space] + Uracil [extracellular space] -> H+ [cytosol] + Uracil [cytosol]
   Genes: WP_062465237.1

39. Xylotriose ABC transport (XYL3abc)
   ATP [cytosol] + H2O [cytosol] + Xylotriose [extracellular space] -> ADP [cytosol] + H+ [cytosol] + Phosphate [cytosol] + Xylotriose [cytosol]

40. D-xylose transport via ABC system (XYLabc)
   ATP [cytosol] + H2O [cytosol] + D-Xylose [extracellular space] -> ADP [cytosol] + H+ [cytosol] + Phosphate [cytosol] + D-Xylose [cytosol]
   Genes: WP_062465230.1 and WP_062465231.1 and WP_062465232.1

41. Oligo-xylan ABC transport (XYLANabc)
   ATP [cytosol] + H2O [cytosol] + Xylan (4 backbone units, 1 glcur side chain) [extracellular space] -> ADP [cytosol] + H+ [cytosol] + Phosphate [cytosol] + Xylan (4 backbone units, 1 glcur side chain) [cytosol]

42. Xylobiose ABC transport (XYLBabc)
   ATP [cytosol] + H2O [cytosol] + Xylobiose [extracellular space] -> ADP [cytosol] + H+ [cytosol] + Phosphate [cytosol] + Xylobiose [cytosol]

43. Zinc transport via ABC system (ZNabc), EC 3.6.3.5
   ATP [cytosol] + H2O [cytosol] + Zinc [extracellular space] -> ADP [cytosol] + H+ [cytosol] + Phosphate [cytosol] + Zinc [cytosol]

44. Copper transport via ABC system (Cuabc), EC 3.6.3.4
   ATP [cytosol] + H2O [cytosol] + Cu2+ [extracellular space] -> ADP [cytosol] + Cu2+ [cytosol] + H+ [cytosol] + Phosphate [cytosol]
   Genes: WP_062465277.1

45. Copper export via ATPase (Cut1), EC 3.6.3.4
   ATP [cytosol] + Cu2+ [cytosol] + H2O [cytosol] -> ADP [cytosol] + H+ [cytosol] + Phosphate [cytosol] + Cu2+ [extracellular space]
   Genes: WP_062462421.1 or WP_062463994.1 or WP_062465277.1

46. Formate transport in via proton symport (FORt2)
   Formate [extracellular space] + H+ [extracellular space] -> Formate [cytosol] + H+ [cytosol]
   Genes: WP_062464154.1

47. Formate transport out via proton antiport (FORt3)
   Formate [cytosol] + H+ [extracellular space] -> H+ [cytosol] + Formate [extracellular space]
   Genes: WP_062464154.1

48. Potassium transport via uniport (facilitated diffusion) (Kt1)
   Potassium [extracellular space] -> Potassium [cytosol]
   Genes: WP_062464165.1

49. NAKtr
   Potassium [cytosol] + Sodium [extracellular space] -> Sodium [cytosol] + Potassium [extracellular space]
   Genes: WP_082104670.1

Genes: WP_062464930.1, WP_082104619.1, WP_082104620.1, WP_062464236.1, WP_062461976.1, WP_062463346.1, WP_062463349.1, WP_062463352.1, WP_062463358.1, WP_082104440.1, WP_062465277.1, WP_062462421.1, WP_062463994.1, WP_062464513.1, WP_062461456.1, WP_062461459.1, WP_062462325.1, WP_062464154.1, WP_062461725.1, WP_062461731.1, WP_062461728.1, WP_062462900.1, WP_062463874.1, WP_062463876.1, WP_082104428.1, WP_062461804.1, WP_062465148.1, WP_062461159.1, WP_082104265.1, WP_082104342.1, WP_082104660.1, WP_062465392.1, WP_062464165.1, WP_062463313.1, WP_062465091.1, WP_062463794.1, WP_082104310.1, WP_082104450.1, WP_082104670.1, WP_082104363.1, WP_082104276.1, WP_062462061.1, WP_062462903.1, WP_062462906.1, WP_062462909.1, WP_062462912.1, WP_062464973.1, WP_062464974.1, WP_062464975.1, WP_062464976.1, WP_062461209.1, WP_062461211.1, WP_062461214.1, WP_062462290.1, WP_062464779.1, WP_062464780.1, WP_062464781.1, WP_062464782.1, WP_082104580.1, WP_062464972.1, WP_062465237.1, WP_062465230.1, WP_062465231.1, WP_062465232.1